T cell receptor signaling pathway - Artibeus jamaicensis (Jamaican fruit-eating bat)
KEGG pathway ajm04660
Organism: Artibeus jamaicensis (Jamaican fruit-eating bat) (Eukaryotes > Animals > Mammals > Chiroptera)
The steps and any description are KEGG's general ones. This genome's genes are matched to them by orthology.
Class: Organismal Systems > Immune system

## Interactions and regulation (reference wiring, genes placed by orthology)
PTPRC activates LCK and FYN by dephosphorylation.
FYN activates LCK and 119056005 [ZAP70] by phosphorylation.
LCK activates 119056005 [ZAP70] by phosphorylation.
119056005 [ZAP70] binds CD247 and DLG1.
119056005 [ZAP70] activates MAPK14 group (MAPK14, MAPK13, MAPK12, MAPK11), LAT and LCP2 by phosphorylation.
CD247 binds FYN (phosphorylation).
DLG1 binds MAPK14 group.
MAPK14 group indirectly activates NFATC2/NFATC1/NFATC3.
NFATC2/NFATC1/NFATC3 induces expression of IL2, IL4, IL5, IL10, IFNG, CSF2, TNF and CDK4.
LAT binds GRAP2.
GRAP2 binds LCP2.
CD4/CD8A/CD8B binds LCK.
CD3E binds FYN (phosphorylation).
CBLB inhibits LCK and FYN by ubiquitination.
CBLB inhibits 119056005 [ZAP70] by ubiquitination.
NCK1/NCK2 binds LCP2.
NCK1/NCK2 activates PAK1 group (PAK1, PAK2, PAK3, PAK4, PAK5, PAK6) by phosphorylation.
GRB2 binds LAT.
GRB2 activates SOS1/SOS2.
SOS1/SOS2 activates RASGRP1.
RASGRP1 activates HRAS/KRAS/NRAS.
HRAS/KRAS/NRAS acts indirectly on FOS/JUN.
HRAS/KRAS/NRAS activates RAF1.
RAF1 activates MAP2K1/MAP2K2 by phosphorylation.
MAP2K1/MAP2K2 activates MAPK3/MAPK1 by phosphorylation.
MAPK3/MAPK1 activates FOS/JUN by phosphorylation.
FOS/JUN induces expression of IL2, IL4, IL5, IL10, IFNG, CSF2, TNF and CDK4.
ITK/TEC binds LCP2.
ITK/TEC activates VAV2/VAV3/VAV1 and PLCG1 by phosphorylation.
VAV2/VAV3/VAV1 binds LCP2.
VAV2/VAV3/VAV1 activates CDC42 group (CDC42, RHOA, 119047326 [RHOA], 119059816 [RHOA]).
PLCG1 binds LCP2 and LAT.
PLCG1 is linked to PRKCQ and RASGRP1 via Diacylglycerol.
PLCG1 activates D-myo-Inositol 1,4,5-trisphosphate.
PRKCQ activates MAP3K7.
PRKCQ activates CARD11 by phosphorylation.
MAP3K7 activates IKBKB by phosphorylation.
IKBKB phosphorylates NFKBIB/NFKBIA/NFKBIE.
NFKBIB/NFKBIA/NFKBIE dissociates from NFKB1/RELA.
NFKB1/RELA induces expression of IL2, IL4, IL5, IL10, IFNG, CSF2, TNF and CDK4.
Calcium cation activates PPP3CB group (PPP3CB, PPP3CA, PPP3CC, PPP3R1, PPP3R2, 119054181 [PPP3R], 119063034 [PPP3R]).
PPP3CB group activates NFATC2/NFATC1/NFATC3 by dephosphorylation.
PTPN6/PTPN11 binds PDCD1 and CTLA4.
PTPN6/PTPN11 inhibits 119056005 [ZAP70], CD247 and PIK3CA group (PIK3CA, PIK3CB, PIK3CD, PIK3R2, PIK3R3, PIK3R1) by dephosphorylation.
PDCD1 activates PPP2CB group (PPP2CB, PPP2CA, PPP2R1A, PPP2R1B, PPP2R2C, PPP2R2D, PPP2R2B, PPP2R2A, PPP2R3C, PPP2R3B, PPP2R3A, PPP2R5E, PPP2R5C, PPP2R5A, PPP2R5B, PPP2R5D, 119049355 [PPP2R1], 119061462 [PPP2R1], 119044233 [PPP2R2], 119053871 [PPP2R2]).
PPP2CB group inhibits AKT2/AKT3/AKT1 by dephosphorylation.
AKT2/AKT3/AKT1 inhibits GSK3B by phosphorylation.
AKT2/AKT3/AKT1 activates MAP3K8 by phosphorylation.
MAP3K8 activates MAP3K14 by phosphorylation.
MAP3K14 activates the complex of IKBKB + IKBKG + CHUK by phosphorylation.
GSK3B inhibits NFATC2/NFATC1/NFATC3 by phosphorylation.
PIK3CA group is linked to AKT2/AKT3/AKT1 via Phosphatidylinositol-3,4,5-trisphosphate.
PIK3CA group is linked to PDPK1 (relation type not given).
PDPK1 activates AKT2/AKT3/AKT1 by phosphorylation.
BCL10 binds MAP3K7.
The complex of MALT1 + BCL10 + CARD11 activates IKBKG by ubiquitination.
MAP2K7 activates MAP3K7 and MAPK9/MAPK8/MAPK10 by phosphorylation.
MAPK9/MAPK8/MAPK10 activates FOS/JUN by phosphorylation.
ICOS activates CD40LG and PIK3CA group.
CD28 activates GRB2 and PIK3CA group.

## Genes
PIK3CA (119043036): phosphatidylinositol 4,5-bisphosphate 3-kinase catalytic subunit alpha isoform [K00922; EC 2.7.1.153]
PIK3CB (119044861): phosphatidylinositol 4,5-bisphosphate 3-kinase catalytic subunit beta isoform isoform X1 [K00922; EC 2.7.1.153]
PIK3CD (119064089): phosphatidylinositol 4,5-bisphosphate 3-kinase catalytic subunit delta isoform isoform X1 [K00922; EC 2.7.1.153]
PLCG1 (119063199): 1-phosphatidylinositol 4,5-bisphosphate phosphodiesterase gamma-1 isoform X3 [K01116; EC 3.1.4.11]
CDK4 (119065244): cyclin-dependent kinase 4 [K02089; EC 2.7.11.22]
NFKB1 (119057921): nuclear factor NF-kappa-B p105 subunit isoform X1 [K02580]
NFKBIB (119040143): NF-kappa-B inhibitor beta [K02581]
PIK3R2 (119046830): phosphatidylinositol 3-kinase regulatory subunit beta [K02649]
PIK3R3 (119052227): phosphatidylinositol 3-kinase regulatory subunit gamma isoform X1 [K02649]
PIK3R1 (119053288): phosphatidylinositol 3-kinase regulatory subunit alpha isoform X1 [K02649]
HRAS (119062206): GTPase HRas isoform X1 [K02833]
GSK3B (119059198): glycogen synthase kinase-3 beta isoform X1 [K03083; EC 2.7.11.26]
SOS1 (119052051): son of sevenless homolog 1 isoform X1 [K03099]
SOS2 (119056966): son of sevenless homolog 2 isoform X1 [K03099]
TNF (119053704): tumor necrosis factor isoform X1 [K03156]
CD40LG (119058100): CD40 ligand [K03161]
PPP2R1A (119038446): serine/threonine-protein phosphatase 2A 65 kDa regulatory subunit A alpha isoform isoform X1 [K03456]
PPP2R1B (119042443): serine/threonine-protein phosphatase 2A 65 kDa regulatory subunit A beta isoform isoform X1 [K03456]
119049355: serine/threonine-protein phosphatase 2A 65 kDa regulatory subunit A beta isoform [K03456]
119061462: protein phosphatase PP2A regulatory subunit A-like [K03456]
PPP3CB (119038093): serine/threonine-protein phosphatase 2B catalytic subunit beta isoform isoform X1 [K04348; EC 3.1.3.16]
PPP3CA (119054082): protein phosphatase 3 catalytic subunit alpha isoform X1 [K04348; EC 3.1.3.16]
PPP3CC (119054654): serine/threonine-protein phosphatase 2B catalytic subunit gamma isoform isoform X1 [K04348; EC 3.1.3.16]
RASGRP1 (119048185): RAS guanyl-releasing protein 1 [K04350]
PPP2R2C (119035534): protein phosphatase 2, regulatory subunit B, gamma [K04354]
119044233: LOW QUALITY PROTEIN: serine/threonine-protein phosphatase 2A 55 kDa regulatory subunit B alpha isoform-like [K04354]
119053871: serine/threonine protein phosphatase 2A 55 kDa regulatory subunit B beta isoform [K04354]
PPP2R2D (119059476): serine/threonine-protein phosphatase 2A 55 kDa regulatory subunit B delta isoform isoform X2 [K04354]
PPP2R2B (119061390): serine/threonine-protein phosphatase 2A 55 kDa regulatory subunit B beta isoform isoform X1 [K04354]
PPP2R2A (119065166): serine/threonine-protein phosphatase 2A 55 kDa regulatory subunit B alpha isoform isoform X1 [K04354]
GRB2 (119058521): growth factor receptor-bound protein 2 [K04364]
RAF1 (119044815): RAF proto-oncogene serine/threonine-protein kinase [K04366; EC 2.7.11.1]
MAP2K1 (119057101): dual specificity mitogen-activated protein kinase kinase 1 [K04368; EC 2.7.12.2]
MAP2K2 (119063754): dual specificity mitogen-activated protein kinase kinase 2 [K04369; EC 2.7.12.2]
MAPK3 (119040930): mitogen-activated protein kinase 3 [K04371; EC 2.7.11.24]
MAPK1 (119059157): mitogen-activated protein kinase 1 [K04371; EC 2.7.11.24]
FOS (119049259): protein c-Fos [K04379]
PPP2CB (119036814): serine/threonine-protein phosphatase 2A catalytic subunit beta isoform [K04382; EC 3.1.3.16]
PPP2CA (119053358): serine/threonine-protein phosphatase 2A catalytic subunit alpha isoform [K04382; EC 3.1.3.16]
CDC42 (119042192): cell division control protein 42 homolog isoform X1 [K04393]
PAK1 (119044299): serine/threonine-protein kinase PAK 1 [K04409; EC 2.7.11.1]
PAK2 (119050865): serine/threonine-protein kinase PAK 2 [K04410; EC 2.7.11.1]
MAP3K8 (119063905): mitogen-activated protein kinase kinase kinase 8-like isoform X1 [K04415; EC 2.7.11.25]
MAP3K7 (119041421): mitogen-activated protein kinase kinase kinase 7 isoform X1 [K04427; EC 2.7.11.25]
MAP2K7 (119059334): dual specificity mitogen-activated protein kinase kinase 7 isoform X1 [K04431; EC 2.7.12.2]
MAPK9 (119042614): mitogen-activated protein kinase 9 isoform X1 [K04440; EC 2.7.11.24]
MAPK8 (119046845): mitogen-activated protein kinase 8 isoform X1 [K04440; EC 2.7.11.24]
MAPK10 (119062834): mitogen-activated protein kinase 10 isoform X2 [K04440; EC 2.7.11.24]
MAPK14 (119050071): mitogen-activated protein kinase 14 isoform X1 [K04441; EC 2.7.11.24]
MAPK13 (119050081): mitogen-activated protein kinase 13 isoform X2 [K04441; EC 2.7.11.24]
MAPK12 (119060490): mitogen-activated protein kinase 12 [K04441; EC 2.7.11.24]
MAPK11 (119060539): mitogen-activated protein kinase 11 isoform X1 [K04441; EC 2.7.11.24]
NFATC1 (119051373): nuclear factor of activated T-cells, cytoplasmic 1 isoform X1 [K04446]
JUN (119051654): transcription factor Jun [K04448]
AKT2 (119040479): RAC-beta serine/threonine-protein kinase [K04456; EC 2.7.11.1]
AKT3 (119053408): RAC-gamma serine/threonine-protein kinase [K04456; EC 2.7.11.1]
AKT1 (119063115): RAC-alpha serine/threonine-protein kinase [K04456; EC 2.7.11.1]
MAP3K14 (119061562): mitogen-activated protein kinase kinase kinase 14 [K04466; EC 2.7.11.25]
CHUK (119064546): inhibitor of nuclear factor kappa-B kinase subunit alpha isoform X1 [K04467; EC 2.7.11.10]
RHOA (119036699): transforming protein RhoA [K04513]
119047326: LOW QUALITY PROTEIN: transforming protein RhoA-like [K04513]
119059816: transforming protein RhoA-like [K04513]
IFNG (119042309): interferon gamma [K04687]
NFKBIA (119062929): NF-kappa-B inhibitor alpha [K04734]
RELA (119050282): transcription factor p65 [K04735]
CSF2 (119037675): granulocyte-macrophage colony-stimulating factor [K05427]
IL5 (119037705): LOW QUALITY PROTEIN: interleukin-5 [K05428]
IL2 (119037638): interleukin-2 [K05429]
IL4 (119037707): interleukin-4 [K05430]
IL10 (119056783): interleukin-10 [K05443]
PTPN6 (119065712): tyrosine-protein phosphatase non-receptor type 6 isoform X1 [K05697; EC 3.1.3.48]
FYN (119044480): tyrosine-protein kinase Fyn isoform X1 [K05703; EC 2.7.10.2]
VAV2 (119036058): guanine nucleotide exchange factor VAV2 isoform X1 [K05730]
VAV3 (119054523): guanine nucleotide exchange factor VAV3 isoform X2 [K05730]
VAV1 (119056018): proto-oncogene vav isoform X1 [K05730]
PAK3 (119040297): serine/threonine-protein kinase PAK 3 isoform X1 [K05733; EC 2.7.11.1]
PAK3 (119041116): serine/threonine-protein kinase PAK 3 [K05733; EC 2.7.11.1]
PAK4 (119040181): serine/threonine-protein kinase PAK 4 isoform X1 [K05734; EC 2.7.11.1]
PAK6 (119061312): serine/threonine-protein kinase PAK 6 [K05735; EC 2.7.11.1]
PAK5 (119042688): serine/threonine-protein kinase PAK 5 [K05736; EC 2.7.11.1]
LCK (119052321): tyrosine-protein kinase Lck [K05856; EC 2.7.10.2]
NFKBIE (119047197): NF-kappa-B inhibitor epsilon isoform X1 [K05872]
PPP3R1 (119035024): calcineurin subunit B type 1 isoform X1 [K06268]
PPP3R2 (119044841): calcineurin subunit B type 2 [K06268]
119054181: calcineurin B-like protein 2 [K06268]
119063034: calcineurin B-like protein 6 [K06268]
PDPK1 (119041006): 3-phosphoinositide-dependent protein kinase 1 [K06276; EC 2.7.11.1]
CD3D (119050808): T-cell surface glycoprotein CD3 delta chain isoform X1 [K06450]
CD3E (119050802): T-cell surface glycoprotein CD3 epsilon chain [K06451]
CD3G (119050803): T-cell surface glycoprotein CD3 gamma chain isoform X1 [K06452]
CD247 (119065449): T-cell surface glycoprotein CD3 zeta chain isoform X1 [K06453]
CD4 (119060419): T-cell surface glycoprotein CD4 [K06454]
CD8A (119034509): T-cell surface glycoprotein CD8 alpha chain [K06458]
CD8B (119034510): T-cell surface glycoprotein CD8 beta chain [K06459]
CD28 (119064348): T-cell-specific surface glycoprotein CD28 isoform X1 [K06470]
PTPRC (119053401): receptor-type tyrosine-protein phosphatase C [K06478; EC 3.1.3.48]
CTLA4 (119064388): cytotoxic T-lymphocyte protein 4 isoform X1 [K06538]
ICOS (119064376): inducible T-cell costimulator [K06713]
PDCD1 (119060937): programmed cell death protein 1 isoform X1 [K06744]
IKBKB (119047140): inhibitor of nuclear factor kappa-B kinase subunit beta isoform X1 [K07209; EC 2.7.11.10]
IKBKG (119053789): NF-kappa-B essential modulator isoform X1 [K07210]
PTPN11 (119040448): tyrosine-protein phosphatase non-receptor type 11 isoform X1 [K07293; EC 3.1.3.48]
119056005: tyrosine-protein kinase ZAP-70 [K07360; EC 2.7.10.2]
LCP2 (119036247): lymphocyte cytosolic protein 2 [K07361]
LAT (119045357): linker for activation of T-cells family member 1 isoform X1 [K07362]
ITK (119054369): tyrosine-protein kinase ITK/TSK [K07363; EC 2.7.10.2]
TEC (119063474): tyrosine-protein kinase Tec isoform X1 [K07364; EC 2.7.10.2]
NCK1 (119044874): NCK adaptor protein 1 [K07365]
GRAP2 (119060364): GRB2-related adaptor protein 2 [K07366]
CARD11 (119043798): caspase recruitment domain-containing protein 11 isoform X1 [K07367]
BCL10 (119062899): B-cell lymphoma/leukemia 10 [K07368]
MALT1 (119054107): mucosa-associated lymphoid tissue lymphoma translocation protein 1 isoform X1 [K07369; EC 3.4.22.-]
KRAS (119048987): GTPase KRas isoform X1 [K07827]
NRAS (119041711): GTPase NRas [K07828]
119048495: T-cell receptor beta chain V region [K10785]
119048496: T-cell receptor beta chain V region [K10785]
PPP2R3C (119042351): serine/threonine-protein phosphatase 2A regulatory subunit B'' subunit gamma [K11583]
PPP2R3B (119045776): serine/threonine-protein phosphatase 2A regulatory subunit B'' subunit beta isoform X1 [K11583]
PPP2R3A (119048262): serine/threonine-protein phosphatase 2A regulatory subunit B'' subunit alpha isoform X1 [K11583]
PPP2R5E (119034870): serine/threonine-protein phosphatase 2A 56 kDa regulatory subunit epsilon isoform [K11584]
PPP2R5C (119037977): serine/threonine-protein phosphatase 2A 56 kDa regulatory subunit gamma isoform isoform X2 [K11584]
PPP2R5A (119043077): serine/threonine-protein phosphatase 2A 56 kDa regulatory subunit alpha isoform [K11584]
PPP2R5B (119050247): serine/threonine-protein phosphatase 2A 56 kDa regulatory subunit beta isoform [K11584]
PPP2R5D (119056156): serine/threonine-protein phosphatase 2A 56 kDa regulatory subunit delta isoform [K11584]
DLG1 (119050862): disks large homolog 1 isoform X1 [K12076]
NFATC2 (119040619): nuclear factor of activated T-cells, cytoplasmic 2 isoform X1 [K17332]
NFATC3 (119061858): nuclear factor of activated T-cells, cytoplasmic 3 isoform X1 [K17333]
PRKCQ (119056689): protein kinase C theta type isoform X1 [K18052; EC 2.7.11.13]
NCK2 (119049510): NCK adaptor protein 2 [K19862]
CBLB (119058052): E3 ubiquitin-protein ligase CBL-B isoform X1 [K22517; EC 2.3.2.27]
